L-tyrosine biosynthesis II

Organism: Glycine max
Source: SoyCyc table of 20230103 (computationally predicted pathway/genome database)

Steps:
1. chorismate => prephenate (EC 5.4.99.5; CHORISMATEMUT-RXN)
   enzyme: chorismate mutase, encoded by Glyma.04G061100, Glyma.17G222700, Glyma.02G113000, Glyma.02G113100, Glyma.08G241000, Glyma.01G054500, Glyma.13G059400, Glyma.14G102700, Glyma.06G061700, Glyma.19G027100
2. prephenate + L-glutamate <=> L-arogenate + 2-oxoglutarate (EC 2.6.1.79; PREPHENATE-TRANSAMINE-RXN)
   no enzyme is linked to this step in the database
3. L-arogenate + NADP+ => L-tyrosine + CO2 + NADPH (EC 1.3.1.78; RXN-5682)
   enzyme: arogenate dehydrogenase, encoded by Glyma.17G122300, Glyma.11G233900, Glyma.13G055500, Glyma.13G095901, Glyma.05G014000, Glyma.18G023100

Genes (16): Glyma.04G061100, Glyma.17G222700, Glyma.02G113000, Glyma.02G113100, Glyma.08G241000, Glyma.01G054500, Glyma.13G059400, Glyma.14G102700, Glyma.06G061700, Glyma.19G027100, Glyma.17G122300, Glyma.11G233900, Glyma.13G055500, Glyma.13G095901, Glyma.05G014000, Glyma.18G023100

Identifier: PWY-3461
Synonyms: pretyrosine pathway
Pathway class: L-tyrosine Biosynthesis
Part of: superpathway of L-phenylalanine and L-tyrosine biosynthesis
Linked pathways: chorismate -> chorismate biosynthesis I
Evidence in the reference record: computational

Summary (from the reference record of this pathway):
The three aromatic amino acids, tryptophan, tyrosine, and phenylalanine, derived from the common precursor chorismate, are not only constituents of proteins but also precursors of many secondary metabolites found in plants. There are two possible routes to synthesize tyrosine from the intermediate prephenate: via arogenate by the activity of prephenate aminotransferase or via p-hydroxyphenylpyruvate by the activity of prephenate dehydrogenase. The p-hydroxyphenylpyruvate route has been confirmed in many microorganisms including E.coli and yeast. However, compiling evidence suggests that many plants employ the arogenate route. The alternative p-hydroxyphenylpyruvate route cannot be completely ruled out for plants based on the facts: 1) early studies detected prephenate dehydrogenase activity in mung bean shoots[PMID 4379953], 2) the Arabidopsis arogenate dehydrogenase TyrAAT2 presents a weak prephenate dehydrogenase activity[PMID 12354106], even though the high Km for prephenate and low specific activity of prephenate dehydrogenase reaction indicates the reaction is unlikely physiologically significant. The two alternative routes have been reported co-exist in many other microorganisms. Arogenate is the branch-point and the immediate precursor for the synthesis of both tyrosine and phenylalanine. Arogenate dehydrogenase is the key enzyme channeling arogenate towards tyrosine synthesis. Its activity is strongly feedback inhibited by tyrosine. The Arabidopsis arogenate dehydrogenase is strictly NADP-dependent, whereas the maize enzyme is strictly NAD-dependent[PMID 12354106].
